Organism: Durio zibethinus
Source: MapMan bin assignment (PLAZA 5.0)

Genes assigned to this bin (4):
Duzib068G1059 Duzib084G0588 Duzib205G0496 Duzib128G1338

MapMan bin: Multi-process regulation > Programmed Cell Death (PCD) system > PCD suppressor (BON)
Identifier: 27.2.5
Parent bin: Multi-process regulation > Programmed Cell Death (PCD) system
